Organism: Microbacterium hatanonis. Proteins placed by automatic annotation (unreviewed entries).

Sub-pathway: dimethylallyl diphosphate from (2E)-4-hydroxy-3-methylbutenyl diphosphate
Step 1 of 1: 4-hydroxy-3-methylbut-2-enyl diphosphate reductase (EC 1.17.7.4). Genes: ispH (FVP77_08825, A0A5C8I6M9)
  dimethylallyl diphosphate + 2 oxidized [2Fe-2S]-[ferredoxin] + H2O = (2E)-4-hydroxy-3-methylbut-2-enyl diphosphate + 2 reduced [2Fe-2S]-[ferredoxin] + 2 H(+) [RHEA:24825]
  isopentenyl diphosphate + 2 oxidized [2Fe-2S]-[ferredoxin] + H2O = (2E)-4-hydroxy-3-methylbut-2-enyl diphosphate + 2 reduced [2Fe-2S]-[ferredoxin] + 2 H(+) [RHEA:24488]

Sub-pathway: dimethylallyl diphosphate from isopentenyl diphosphate
Step 1 of 1: isopentenyl-diphosphate Delta-isomerase (EC 5.3.3.2). Genes: idi (FVP77_08325, A0A5C8I2Z9)
  isopentenyl diphosphate = dimethylallyl diphosphate [RHEA:23284]

Pathway: dimethylallyl diphosphate biosynthesis (isoprenoid biosynthesis) in Microbacterium hatanonis.
